Reactions with no subsystem in Sutterella sp. CAG:521 (metagenomic species pangenome msp_0675) (part 2 of 3)
Subsystem of Gut microbiome atlas model msp_0675, a genome-scale metabolic model of Sutterella sp. CAG:521 (metagenomic species pangenome msp_0675). It holds 436 reactions.

- CTP + 1,2-dianteisopentadecanoyl-sn-glycerol 3-phosphate ⇌ PPi + CDP-1,2-dianteisopentadecanoylglycerol in the cytosol. anteisopentadecanoyl-phosphatidate cytidylyltransferase (EC 2.7.7.41), no gene assigned.
- L-Serine + CDP-1,2-dianteisopentadecanoylglycerol → CMP + H+ + Dianteisopentadecanoylphosphatidylserine in the cytosol. anteisopentadecanoyl-CDPdiacylglycerol-serine O-phosphatidyltransferase (EC 2.7.8.8), no gene assigned.
- Glycerol-3-phosphate + CDP-1,2-dianteisopentadecanoylglycerol → CMP + Dianteisopentadecanoylphosphatidylglycerophosphate in the cytosol. anteisopentadecanoyl-CDPdiacylglycerol:sn-glycerol-3-phosphate 3-phosphatidyltransferase (EC 2.7.8.5), no gene assigned.
- H2O + Dianteisopentadecanoylphosphatidylglycerophosphate → Phosphate + H+ + Dianteisopentadecanoylphosphatidylglycerol in the cytosol. anteisopentadecanoyl-Phosphatidylglycerophosphate phosphohydrolase (EC 3.1.3.27), no gene assigned.
- ATP + CoA + H+ + fa4 → PPi + AMP + Anteiso-C15:0 CoA in the cytosol. fatty-acid--CoA ligase (anteiso-C15:0) (EC 6.2.1.3), no gene assigned.
- 12 NADPH + 17 H+ + 6 Malonyl-CoA + Isobutyryl-CoA → 5 H2O + 12 NADP + 7 CoA + 6 CO2 + fa6 in the cytosol. KAS6 (EC 2.3.1.41), no gene assigned.
- ATP + CoA + H+ + fa6 → PPi + AMP + fa6coa in the cytosol. FACOAL160(ISO) (EC 6.2.1.3), no gene assigned.
- fa6coa + 1-isohexadecanoyl-sn-glycerol 3-phosphate → CoA + 1,2-diisohexadecanoyl-sn-glycerol 3-phosphate in the cytosol. isohexadecanoyl-1-acylglycerol-3-phosphate O-acyltransferase (EC 2.3.1.51), no gene assigned.
- CTP + 1,2-diisohexadecanoyl-sn-glycerol 3-phosphate ⇌ PPi + CDP-1,2-diisohexadecanoylglycerol in the cytosol. isohexadecanoyl-phosphatidate cytidylyltransferase (EC 2.7.7.41), no gene assigned.
- L-Serine + CDP-1,2-diisohexadecanoylglycerol → CMP + H+ + Diisohexadecanoylphosphatidylserine in the cytosol. isohexadecanoyl-CDPdiacylglycerol-serine O-phosphatidyltransferase (EC 2.7.8.8), no gene assigned.
- Glycerol-3-phosphate + CDP-1,2-diisohexadecanoylglycerol → CMP + Diisohexadecanoylphosphatidylglycerophosphate in the cytosol. isohexadecanoyl-CDPdiacylglycerol:sn-glycerol-3-phosphate 3-phosphatidyltransferase (EC 2.7.8.5), no gene assigned.
- H2O + Diisohexadecanoylphosphatidylglycerophosphate → Phosphate + H+ + Diisohexadecanoylphosphatidylglycerol in the cytosol. isohexadecanoyl-Phosphatidylglycerophosphate phosphohydrolase (EC 3.1.3.27), no gene assigned.
- ATP + CoA + H+ + fa6 → PPi + AMP + Iso-C16:0 CoA in the cytosol. fatty-acid--CoA ligase (Iso-C16:0) (EC 6.2.1.3), no gene assigned.
- 6 NADPH + Acetyl-CoA + 9 H+ + 3 Malonyl-CoA → 3 H2O + 6 NADP + 3 CoA + 3 CO2 + Octanoyl-CoA in the cytosol. fatty acyl-CoA synthase (n-C8:0CoA), lumped reaction (EC 2.3.1.86), no gene assigned.
- 2 NADPH + 3 H+ + Malonyl-CoA + Octanoyl-CoA → H2O + 2 NADP + CoA + CO2 + Decanoyl-CoA in the cytosol. fatty acyl-CoA synthase (n-C10:0CoA) (EC 2.3.1.86), no gene assigned.
- 2 NADPH + 3 H+ + Malonyl-CoA + Decanoyl-CoA → H2O + 2 NADP + CoA + CO2 + Lauroyl-CoA in the cytosol. fatty-acyl-CoA synthase (n-C12:0CoA) (EC 2.3.1.86), no gene assigned.
- 2 NADPH + 3 H+ + Malonyl-CoA + Lauroyl-CoA → H2O + 2 NADP + CoA + CO2 + Myristoyl-CoA in the cytosol. fatty-acyl-CoA synthase (n-C14:0CoA) (EC 2.3.1.86), no gene assigned.
- 11 NADPH + 16 H+ + 6 Malonyl-CoA + 2-Methylbutyryl-CoA ⇌ 5 H2O + 11 NADP + 7 CoA + 6 CO2 + Fatty acid (Anteiso-C17:1) in the cytosol. b-ketoacyl synthetase (Anteiso-C17:1) (EC 2.3.1.41), no gene assigned.
- ATP + CoA + Fatty acid (Anteiso-C17:1) → PPi + AMP + Anteiso-C17:1 CoA in the cytosol. fatty-acid--CoA ligase (anteiso-C17:1) (EC 6.2.1.3), no gene assigned.
- 16 NADPH + Acetyl-CoA + 23 H+ + 8 Malonyl-CoA → 7 H2O + 16 NADP + 9 CoA + 8 CO2 + ocdca in the cytosol. b-ketoacyl synthetase (n-C18:0) (EC 2.3.1.41), no gene assigned.
- ATP + H+ + ocdca + 2-Acyl-sn-glycero-3-phosphoethanolamine (n-C18:0) → PPi + AMP + phosphatidylethanolamine dioctadecanoyl in the cytosol. 2-acyl-glycerophospho-ethanolamine acyltransferase (n-C18:0) (EC 2.3.1.40), no gene assigned.
- ATP + H+ + ocdca + 2-Acyl-sn-glycero-3-phosphoglycerol octadecanoyl → PPi + AMP + Phosphatidylglycerol dioctadecanoyl in the cytosol. 2-acyl-glycerophospho-glycerol acyltransferase (n-C18:0) (EC 2.3.1.40), no gene assigned.
- ATP + CoA + H+ + ocdca → PPi + AMP + strcoa in the cytosol. fatty-acid-CoA ligase (octadecanoate transport via vectoral Co-A coupling) (EC 6.2.1.3), no gene assigned.
- 15 NADPH + Acetyl-CoA + 22 H+ + 8 Malonyl-CoA → 7 H2O + 15 NADP + 9 CoA + 8 CO2 + octadecenoate in the cytosol. b-ketoacyl synthetase (n-C18:1) (EC 2.3.1.41), no gene assigned.
- 11 NADPH + 16 H+ + 6 Malonyl-CoA + Isobutyryl-CoA ⇌ 5 H2O + 11 NADP + 7 CoA + 6 CO2 + Fatty acid (Iso-C16:1) in the cytosol. b-ketoacyl synthetase (Iso-C16:1) (EC 2.3.1.41), no gene assigned.
- ATP + CoA + Fatty acid (Iso-C16:1) → PPi + AMP + Iso-C16:1 CoA in the cytosol. fatty-acid--CoA ligase (Iso-C16:1) (EC 6.2.1.3), no gene assigned.
- 13 NADPH + Acetyl-CoA + 19 H+ + 7 Malonyl-CoA → 6 H2O + 13 NADP + 8 CoA + 7 CO2 + hexadecenoate in the cytosol. b-ketoacyl synthetase (n-C16:1) (EC 2.3.1.41), no gene assigned.
- 11 NADPH + 16 H+ + 6 Malonyl-CoA + Isovaleryl-CoA ⇌ 5 H2O + 11 NADP + 7 CoA + 6 CO2 + Fatty acid (Iso-C17:1) in the cytosol. b-ketoacyl synthetase (Iso-C17:1) (EC 2.3.1.41), no gene assigned.
- ATP + CoA + Fatty acid (Iso-C17:1) → PPi + AMP + Iso-C17:1 CoA in the cytosol. fatty-acid--CoA ligase (Iso-C17:1) (EC 6.2.1.3), no gene assigned.
- ATP + H2CO3 + Holo-[carboxylase] ⇌ ADP + Phosphate + H+ + Carboxybiotin-carboxyl-carrier protein in the cytosol. biotin-carboxyl-carrier-protein:carbon-dioxide ligase (ADP-forming) (EC 6.3.4.14), no gene assigned.
- Acetyl-CoA + D-Glucose → CoA + 6-Acetyl-D-glucose in the cytosol. D-glucose O-acetyltransferase (EC 2.3.1.79), no gene assigned.
- Acetyl-CoA + Spermidine → CoA + H+ + N8-Acetylspermidine in the cytosol. Spermidine acetyltransferase (N8) (EC 2.3.1.57), no gene assigned.
- 2 Acetyl-CoA + Spermine → 2 CoA + 2 H+ + N1,N12-Diacetylspermine in the cytosol. Spermidine acetyltransferase (spermine) (EC 2.3.1.57), no gene assigned.
- ATP + L-Glutamate + 10-Formyltetrahydrofolate → ADP + Phosphate + H+ + 10-Formyl-THF-L-glutamate in the cytosol. 10-Formyltetrahydrofolate:L-glutamate ligase (ADP-forming) (EC 6.3.2.12, 6.3.2.17), no gene assigned.
- ATP + L-Glutamate + 10-Formyl-THF-L-glutamate → ADP + Phosphate + H+ + 10-Formyl-THF-polyglutamate in the cytosol. 10-Formyltetrahydrofolyl L-glutamate:L-glutamate gamma-ligase (EC 6.3.2.17), no gene assigned.
- L-Glutamate + Aromatic oxo acid → 2-Oxoglutarate + 3 H+ + Aromatic amino acid in the cytosol. Aromatic-amino-acid:2-oxoglutarate aminotransferase (EC 2.6.1.57), no gene assigned.
- 2-Oxoglutarate + 4-Hydroxy-L-glutamate ⇌ L-Glutamate + 4-Hydroxy-2-oxoglutarate in the cytosol. 4-Hydroxy-L-glutamate:2-oxoglutarate aminotransferase (EC 2.6.1.23, 2.6.1.1), no gene assigned.
- L-Glutamate + H+ + L-3-Cyanoalanine → H2O + CO2 + gamma-Glutamyl-3-aminopropiononitrile in the cytosol. (5-Glutamyl)-peptide:amino-acid 5-glutamyltransferase (EC 2.3.2.2), no gene assigned.
- H2O + R-S-Glutathione ⇌ L-Glutamate + R-S-Alanylglycine in the cytosol. (5-Glutamyl)-peptide:amino-acid 5-glutamyltransferase (EC 2.3.2.2), no gene assigned.
- NADH + 2-Oxoglutarate + H+ → NAD + 2-Hydroxyglutarate in the cytosol. rxn11732 (EC 1.1.1.95), no gene assigned.
- NADP + H+ + Reducedferredoxin ⇌ NADPH + Oxidizedferredoxin in the cytosol. Ferredoxin:NADP+ oxidoreductase (EC 1.18.1.2), no gene assigned.
- 2 Oxidizedferredoxin + H2 → 2 H+ + 2 Reducedferredoxin in the cytosol. Reduced ferredoxin:H+ oxidoreductase (EC 1.12.7.2), no gene assigned.
- CoA + 2-Oxobutyrate + Oxidizedferredoxin ⇌ CO2 + H+ + Propionyl-CoA + Reducedferredoxin in the cytosol. 2-oxobutanoate:ferredoxin 2-oxidoreductase (CoA-propionylating) (EC 1.2.7.1, 1.2.7.2), no gene assigned.
- CoA + Pyruvate + FMN + H+ → CO2 + Acetyl-CoA + FMNH2 in the cytosol. PDH2 (EC 1.2.7.1), no gene assigned.
- 5-10-Methylenetetrahydrofolate + dUMP + FMNH2 ⇌ FMN + Tetrahydrofolate + dTMP in the cytosol. TMDSf (EC 2.1.1.45), no gene assigned.
- NAD + Tetrahydrofolate → NADH + 3 H+ + Folate in the cytosol. 5,6,7,8-Tetrahydrofolate:NAD+ oxidoreductase (EC 1.5.1.3), no gene assigned.
- NADP + Tetrahydrofolate → NADPH + 3 H+ + Folate in the cytosol. 5,6,7,8-Tetrahydrofolate:NADP+ oxidoreductase (EC 1.5.1.3), no gene assigned.
- Pyruvate + TTP ⇌ Phosphoenolpyruvate + dTDP in the cytosol. rxn90005 (EC 2.7.1.40), no gene assigned.
- H2O + Acetamide → NH3 + Acetate in the cytosol. Acetamide amidohydrolase (EC 3.5.1.4), no gene assigned.
- CoA + 2-Amino-acetoacetate → Acetyl-CoA + Glycine in the cytosol. Acetyl-CoA:glycine C-acetyltransferase (EC 2.3.1.29), no gene assigned.
- H2O + Glycodeoxycholate ⇌ Glycine + Deoxycholate in the cytosol. Glycodeoxycholate amidohydrolase (EC 3.5.1.24), no gene assigned.
- H2O + L-Prolinylglycine ⇌ Glycine + L-Proline in the cytosol. aminopeptidase (pro-gly) (EC 3.4.11.2), no gene assigned.
- Glycine + H+ + L-Cysteine + D-Xylulose5-phosphate + O-Acetyl-L-homoserine → 3 H2O + CO2 + NH3 + Pyruvate + Acetate + GABA + 4-Methyl-5--2-phosphoethyl-thiazole in the cytosol. thiazole phosphate synthesis (xylulose 5-phosphate), yeast-specific, no gene assigned.
- Phosphate + Glycine + 2 H+ + trdrd → H2O + NH3 + Acetylphosphate + trdox in the cytosol. acetyl-phosphate ammonia:thioredoxin disulfide (EC 1.21.4.2), no gene assigned.
- H2O + Methanamine + Acetylphosphate + trdox ⇌ Phosphate + 2 H+ + Sarcosine + trdrd in the cytosol. acetyl-phosphate methylamine:thioredoxin disulfide (EC 1.21.4.3), no gene assigned.
- H2S2O3 + O-Acetyl-L-serine + trdrd → Acetate + Sulfite + L-Cysteine + trdox in the cytosol. cysteine synthase (Thiosulfate) (EC 4.2.99.8, 2.5.1.47, 2.5.1.49), no gene assigned.
- CTP + L-Cysteine + 4-phosphopantothenate → Phosphate + H+ + CDP + (R)-4'-Phosphopantothenoyl-L-cysteine in the cytosol. phosphopantothenate-cysteine ligase (EC 6.3.2.5), no gene assigned.
- H2O + trdox + Peptide-L-methionine ⇌ trdrd + Peptide-L-methionine (S)-S-oxide in the cytosol. peptide-L-methionine:thioredoxin-disulfide S-oxidoreductase (EC 1.8.4.11), no gene assigned.
- trdrd + Ribonucleoside diphosphate → H2O + 2'-Deoxyribonucleoside diphosphate + trdox in the cytosol. 2'-Deoxyribonucleoside diphosphate:oxidized-thioredoxin (EC 1.17.4.1), no gene assigned.
- H2O + L-Methionine + trdox ⇌ trdrd + L-Methionine (S)-S-oxide in the cytosol. L-methionine:thioredoxin-disulfide S-oxidoreductase (EC 1.8.4.11, 1.8.4.13), no gene assigned.
- Ribonucleoside triphosphate + trdrd → H2O + 2'-Deoxyribonucleoside triphosphate + trdox in the cytosol. 2'-Deoxyribonucleoside triphosphate:oxydized-thioredoxin (EC 1.17.4.2), no gene assigned.
- H2O + trdox + Peptide-L-methionine ⇌ trdrd + Peptide-L-methionine (R)-S-oxide in the cytosol. peptide-methionine:thioredoxin-disulfide S-oxidoreductase (EC 1.8.4.12), no gene assigned.
- Phosphate + 2 H+ + BET + trdrd → H2O + Acetylphosphate + (CH3)3N + trdox in the cytosol. acetyl-phosphate trimethylamine:thioredoxin disulfide (EC 1.21.4.4), no gene assigned.
- L-Proline + Ubiquinone-8 → H+ + 1-Pyrroline-5-carboxylate + Ubiquinol-8 in the cytosol. proline oxidase (EC 1.5.1.2), no gene assigned.
- H2O + Taurodeoxycholate ⇌ Taurine + Deoxycholate in the cytosol. Taurodeoxycholate amidohydrolase (EC 3.5.1.24), no gene assigned.
- ATP + D-Fructose → ADP + D-fructose-6-phosphate in the cytosol. ATP:D-fructose 6-phosphotransferase (EC 2.7.1.1, 2.7.1.4), no gene assigned.
- PPi + D-fructose-6-phosphate → Phosphate + H+ + D-fructose-1,6-bisphosphate in the cytosol. Pyrophosphate:D-fructose-6-phosphate 1-phosphotransferase (EC 2.7.1.90), no gene assigned.
- D-glucose-6-phosphate ⇌ D-fructose-6-phosphate in the cytosol. D-Glucose-6-phosphate ketol-isomerase (EC 5.3.1.9), no gene assigned.
- H2O + Glycerophosphodiester → Alcohol + Glycerol-3-phosphate in the cytosol. Glycerophosphodiester glycerophosphohydrolase (EC 3.1.4.46), no gene assigned.
- H2O + Alcohol + R-S-S-R → 2 RSH + ROOH in the cytosol. thiol-containing-reductant:hydroperoxide oxidoreductase (EC 1.11.1.15), no gene assigned.
- 2 RSH + ROOH ⇌ H2O + ROH + R-S-S-R in the cytosol. thiol-containing-reductant:hydroperoxide oxidoreductase (EC 1.11.1.15), no gene assigned.
- H2O + Glycerone-phosphate → Phosphate + H+ + Glycerone in the cytosol. Glycerone phosphate phosphohydrolase (alkaline optimum) (EC 3.1.3.1), no gene assigned.
- 2 S + Dethiobiotin → BIOT + H2S in the cytosol. Dethiobiotin:sulfur sulfurtransferase (EC 2.8.1.6), no gene assigned.
- ATP + H+ + BIOT + Apo-[acetyl-CoA carboxylase] → PPi + AMP + Holo-[acetyl-CoA carboxylase] in the cytosol. Biotin:apo-[acetyl-CoA:carbondioxide ligase (ADP-forming)] ligase (EC 6.3.4.15), no gene assigned.
- H2O + sn-glycero-3-Phospho-1-inositol → Glycerol-3-phosphate + L-Inositol in the cytosol. sn-Glycero-3-phospho-1-inositol glycerophosphohydrolase (EC 3.1.4.44, 3.1.4.46), no gene assigned.
- H2O + S-Ribosylhomocysteine → D-Ribose + Homocysteine in the cytosol. S-(5-deoxy-D-ribos-5-yl)-L-homocysteine homocysteine-lyase (EC 4.4.1.21), no gene assigned.
- H2O + Nebularine ⇌ D-Ribose + Purine in the cytosol. N-D-ribosylpurine ribohydrolase (EC 3.2.2.1), no gene assigned.
- Phosphate + H+ + Nebularine ⇌ Purine + Ribose 1-phosphate in the cytosol. Purine nucleoside:orthophosphate ribosyltransferase (EC 2.4.2.1), no gene assigned.
- Citrate ⇌ Isocitrate in the cytosol. citrate hydro-lyase (EC 4.2.1.3), no gene assigned.
- H2O + Lactose-6-phosphate → Phosphate + H+ + LACT in the cytosol. Lactose 6-phosphate galactohydrolase (EC 3.2.1.23), no gene assigned.
- H2O + LACT → D-Glucose + Galactose in the cytosol. Lactose galactohydrolase (EC 3.2.1.108, 3.2.1.23), no gene assigned.
- H2O + alpha-Methyl-D-glucoside ⇌ D-Glucose + Methanol in the cytosol. beta-glucosidase (methyl-alpha-D-glucoside) (EC 3.2.1.21), no gene assigned.
- H2O + beta-Methylglucoside ⇌ D-Glucose + Methanol in the cytosol. beta-glucosidase (EC 3.2.1.21), no gene assigned.
- H2O + Protein glutamate methyl ester ⇌ H+ + Methanol + Protein glutamate in the cytosol. Protein-L-glutamate-O4-methyl-ester acylhydrolase (EC 3.1.1.61), no gene assigned.
- S-Adenosyl-L-methionine + Protein glutamate → S-Adenosyl-homocysteine + Protein glutamate methyl ester in the cytosol. S-Adenosyl-L-methionine:protein-L-glutamate O-methyltransferase (EC 2.1.1.80), no gene assigned.
- NADH + H+ + 2-Butenoate → NAD + Butyrate in the cytosol. butanoate:NAD+ delta2-oxidoreductase (EC 1.3.1.31), no gene assigned.
- NADH + H+ + 3-Oxo-2-methylpropanoate → NAD + 3-Hydroxyisobutyrate in the cytosol. 3-Hydroxy-2-methylpropanoate:NAD+ oxidoreductase (EC 1.1.1.31, 1.1.1.35), no gene assigned.
- H2O + Allantoin → H+ + Allantoate in the cytosol. Allantoin amidohydrolase (EC 3.5.2.5), no gene assigned.
- H2O + D-O-Phosphoserine → Phosphate + H+ + D-Serine in the cytosol. D-O-Phosphoserine phosphohydrolase (EC 3.1.3.3), no gene assigned.
- H2O + NAD + 2-Propyn-1-al → NADH + 2 H+ + Propynoate in the cytosol. 2-Propyn-1-al:NAD+ oxidoreductase (EC 1.2.1.3), no gene assigned.
- dTDPglucose ⇌ dTDP-galactose in the cytosol. dTDPglucose 4-epimerase (EC 5.1.3.2), no gene assigned.
- H2O + Galactosylglycerol → Glycerol + Galactose in the cytosol. Galactosylglycerol galactohydrolase (EC 3.2.1.23), no gene assigned.
- H2O + Digalactosylceramide → Galactose + Cerebroside in the cytosol. Digalactosylceramide galactohydrolase (EC 3.2.1.22), no gene assigned.
- H2O + N-Acetylmuramoyl-Ala ⇌ L-Alanine + N-Acetyl-D-muramoate in the cytosol. N-Acetylmuramoyl-Ala amidohydrolase (EC 3.5.1.28), no gene assigned.
- L-Alanine + GSH ⇌ Cys-Gly + 5-L-Glutamyl-L-alanine in the cytosol. g-glutamyltransferase (EC 2.3.2.2), no gene assigned.
- H2O + N-Acetylmuramoyl-Ala ⇌ L-Alanine + N-Acetylmuramate in the cytosol. N-Acetylmuramoyl-Ala amidohydrolase (EC 3.5.1.28), no gene assigned.
- Succinylbenzoyl-CoA → CoA + 1-4-Dihydroxy-2-naphthoate in the cytosol. O-Succinylbenzoyl-CoA 1,4-dihydroxy-2-naphthoate-lyase (EC 4.1.3.36), no gene assigned.
- H2O + Globoside → N-Acetyl-D-chondrosamine + Trihexosylceramide in the cytosol. Trihexosylceramide N-acetylhexosaminohydrolase (EC 3.2.1.52), no gene assigned.
- 3-Phospho-D-erythronate ⇌ H2O + Phosphoenol-4-deoxy-3-tetrulosonate in the cytosol. 3-Phospho-D-erythronate hydro-lyase (EC 4.2.1.11), no gene assigned.
- NADP + Phosphate + L-Glutamate1-semialdehyde ⇌ NADPH + L-Glutamyl 1-phosphate in the cytosol. (S)-4-Amino-5-oxopentanoate:NADP+ 5-oxidoreductase (EC 1.2.1.41), no gene assigned.
- UDP-galactose + N-Acetyllactosamine ⇌ UDP + alpha-D-Galactosyl-1,3-beta-D-galactosyl-1,4-N-acetyl-D-glucosamine in the cytosol. UDPgalactose:beta-D-galactosyl-1,4-N-acetyl-D-glucosamine (EC 2.4.1.87), no gene assigned.
- UDP-galactose + beta-D-Galactosyl-beta-1,4-N-acetyl-D-glucosaminylglycopeptide ⇌ UDP + alpha-D-Galactosyl-1,3-D-galactosylbeta-1,4-N-acetyglucosaminyl- glycopeptide in the cytosol. UDPgalactose:beta-D-galactosyl-beta-1,4-N-acetyl-D-glucosaminyl- (EC 2.4.1.87), no gene assigned.
- H2O + ATP + Selenomethionine ⇌ Phosphate + PPi + Se-Adenosylselenomethionine in the cytosol. ATP:L-methione S-adenosyltransferase (EC 2.5.1.6), no gene assigned.
- NADPH + H+ + GDP-4-oxo-L-rhamnose → NADP + GDP-L-rhamnose in the cytosol. dTDP-6-deoxy-L-mannose:NADP+ 4-oxidoreductase (EC 1.1.1.133), no gene assigned.
- NAD + 5beta-Cholestane-3alpha,7alpha,26-triol ⇌ NADH + H+ + 3alpha,7alpha-Dihydroxy-5beta-cholestan-26-al in the cytosol. rxn03282 (EC 1.1.1.1), no gene assigned.
- H2O + NAD + 3alpha,7alpha-Dihydroxy-5beta-cholestan-26-al → NADH + 2 H+ + 3alpha,7alpha-Dihydroxy-5beta-cholestanate in the cytosol. 3alpha,7alpha-Dihydroxy-5beta-cholestan-26-al:NAD+ oxidoreductase (EC 1.2.1.3), no gene assigned.
- H2O + Se-Adenosylselenohomocysteine ⇌ Adenosine + Selenohomocysteine in the cytosol. Se-Adenosylselenohomocysteine hydrolase (EC 3.3.1.1), no gene assigned.
- ATP + NH3 + Undecaprenyl-diphospho-N-acetylmuramoyl--N-acetylglucosamine-L-ala-D-glu-meso-2-6-diaminopimeloyl-D-ala-D-ala → ADP + Phosphate + H+ + Undecaprenyl-diphospho-N-acetylmuramoyl-(N-acetylglucosamine)-L-alanyl-D-glutaminyl-meso-2,6-diaminopimeloyl-D-alanyl-D-alanine in the cytosol. Undecaprenyl-diphospho-N-acetylmuramoyl-(N-acetylglucosamine)- (EC 6.3.1.2), no gene assigned.
- H2O + GA1 → Galactose + GA2 in the cytosol. Gal-beta1->3GalNAc-beta1->4Gal-beta1->4Glc-beta1->1'Cer (EC 3.2.1.23), no gene assigned.
- H2O + GA2 → N-Acetyl-D-chondrosamine + LacCer in the cytosol. beta-D-Galactosyl-1,4-beta-D-glucosylceramide (EC 3.2.1.52), no gene assigned.
- trans-3-Chloro-2-propene-1-ol → 2 H+ + 3-Chloroallyl aldehyde in the cytosol. rxn03548 (EC 1.1.1.1), no gene assigned.
- H2O + 3-Chloroallyl aldehyde → 3 H+ + cis-3-Chloroacrylic acid in the cytosol. ADPglucose:sn-glycerol-3-phosphate 2-beta-D-glucosyltransferase (EC 1.2.1.3), no gene assigned.
- cis-3-Chloro-2-propene-1-ol → 2 H+ + 3-Chloroallyl aldehyde in the cytosol. rxn03549 (EC 1.1.1.1), no gene assigned.
- Undecaprenylphosphate + UDP-N-acetylmuramoyl-L-alanyl-D-glutamyl-L-lysyl-D-alanyl-D-alanine ⇌ UMP + N-acetylmuramoyl-L-alanyl-D-glutamyl-L-lysyl-D-alanyl-D-alanine-diphosphoundecaprenol in the cytosol. UDPMurAc(oyl-L-Ala-D-gamma-Glu-L-Lys-D-Ala-D-Ala):undecaprenyl- (EC 2.7.8.13), no gene assigned.
- UDP-N-acetylglucosamine + N-acetylmuramoyl-L-alanyl-D-glutamyl-L-lysyl-D-alanyl-D-alanine-diphosphoundecaprenol ⇌ UDP + Undecaprenyl-diphospho-N-acetylmuramoyl-(N-acetylglucosamine)-L-alanyl-D-glutamyl-L-lysyl-D-alanyl-D-alanine in the cytosol. UDP-N-acetylglucosamine-N-acetylmuramyl-(pentapeptide)pyrophosphoryl-undecaprenol N-acetylglucosamine transferase (EC 2.4.1.227), no gene assigned.
- ATP + NH3 + Undecaprenyl-diphospho-N-acetylmuramoyl-(N-acetylglucosamine)-L-alanyl-D-glutamyl-L-lysyl-D-alanyl-D-alanine → ADP + Phosphate + H+ + Undecaprenyl-diphospho-N-acetylmuramoyl-(N-acetylglucosamine)-L-alanyl-D-glutaminyl-L-lysyl-D-alanyl-D-alanine in the cytosol. Undecaprenyl-diphospho-N-acetylmuramoyl-(N-acetylglucosamine)- (EC 6.3.1.2), no gene assigned.
- TPP + D-Xylulose5-phosphate ⇌ Glyceraldehyde3-phosphate + 2-(1,2-Dihydroxyethyl)-TPP in the cytosol. D-xylulose-5-phosphate:thiamin diphosphate (EC 2.2.1.1, 2.2.1.3), no gene assigned.
- TPP + Sedoheptulose7-phosphate ⇌ ribose-5-phosphate + 2-(1,2-Dihydroxyethyl)-TPP in the cytosol. D-Sedoheptulose-7-phosphate:thiamin diphosphate (EC 2.2.1.1), no gene assigned.
- NADH + NH3 + Oxaloacetate + H+ → H2O + NAD + L-Aspartate in the cytosol. L-aspartate:NAD+ oxidoreductase (deaminating) (EC 1.4.1.21), no gene assigned.
- NADPH + NH3 + Oxaloacetate + H+ → H2O + NADP + L-Aspartate in the cytosol. L-aspartate:NADP+ oxidoreductase (deaminating) (EC 1.4.1.21), no gene assigned.
- Isopentenyldiphosphate + all trans Decaprenyl diphosphate → PPi + Bactoprenyl diphosphate in the cytosol. di-trans,poly-cis-decaprenyl-diphosphate:isopentenyl-diphosphate (EC 2.5.1.31), no gene assigned.
- Undecaprenyl-diphospho-N-acetylmuramoyl--N-acetylglucosamine-L-ala-D-glu-meso-2-6-diaminopimeloyl-D-ala-D-ala + two linked disacharide pentapeptide murein units (uncrosslinked, middle of chain) ⇌ Bactoprenyl diphosphate + three linked disacharide pentapeptide murein units (uncrosslinked, middle of chain) in the cytosol. murein polymerizing transglycosylase 2 (three linked units), no gene assigned.
- three linked disacharide pentapeptide murein units (uncrosslinked, middle of chain) ⇌ 2 D-Alanine + three disacharide linked murein units (pentapeptide crosslinked tetrapeptide (A2pm->D-ala) tetrapeptide corsslinked tetrapeptide (A2pm->D-ala)) (middle of chain) in the cytosol. murein crosslinking transpeptidase 1A:(A2pm->D-ala) (periplasm), no gene assigned.
- H2O + two disacharide linked murein units, pentapeptide crosslinked tetrapeptide (A2pm->D-ala) (middle of chain) ⇌ D-Alanine + two disacharide linked murein units, tetrapeptide corsslinked tetrapeptide (A2pm->D-ala) (middle of chain) in the cytosol. murein D,D-carboxypeptidase (murein5px4p) (periplasm) (EC 3.4.16.4), no gene assigned.
- H2O + three disacharide linked murein units (pentapeptide crosslinked tetrapeptide (A2pm->D-ala) tetrapeptide corsslinked tetrapeptide (A2pm->D-ala)) (middle of chain) ⇌ D-Alanine + three disacharide linked murein units (tetrapeptide crosslinked tetrapeptide (A2pm->D-ala) & tetrapeptide corsslinked tetrapeptide (A2pm->D-ala)) (middle of chain) in the cytosol. murein D,D-carboxypeptidase (murein5px4px4p) (periplasm) (EC 3.4.16.4), no gene assigned.
- H2O + two linked disacharide pentapeptide murein units (uncrosslinked, middle of chain) ⇌ D-Alanine + two linked disacharide pentapeptide and tetrapeptide murein units (uncrosslinked, middle of chain) in the cytosol. murein D,D-carboxypeptidase (murein5p5p) (periplasm) (EC 3.4.16.4), no gene assigned.
- H2O + two linked disacharide pentapeptide and tetrapeptide murein units (uncrosslinked, middle of chain) ⇌ D-Alanine + two linked disacharide tetrapeptide murein units (uncrosslinked, middle of chain) in the cytosol. murein D,D-carboxypeptidase (murein5p4p) (periplasm) (EC 3.4.16.4), no gene assigned.
- H2O + two linked disacharide pentapeptide and tripeptide murein units (uncrosslinked, middle of chain) ⇌ D-Alanine + two linked disacharide tetrapeptide and tripeptide murein units (uncrosslinked, middle of chain) in the cytosol. murein D,D-carboxypeptidase (murein5p3p) (periplasm) (EC 3.4.16.4), no gene assigned.
- H2O + two linked disacharide tetrapeptide murein units (uncrosslinked, middle of chain) ⇌ D-Alanine + two linked disacharide tetrapeptide and tripeptide murein units (uncrosslinked, middle of chain) in the cytosol. murein L,D-carboxypeptidase (murein4p4p) (periplasm) (EC 3.4.17.13), no gene assigned.
- H2O + two linked disacharide tetrapeptide and tripeptide murein units (uncrosslinked, middle of chain) ⇌ D-Alanine + two linked disacharide tripeptide murein units (uncrosslinked, middle of chain) in the cytosol. murein L,D-carboxypeptidase (murein4p3p) (periplasm) (EC 3.4.17.13), no gene assigned.
- H2O + two disacharide linked murein units, pentapeptide crosslinked tetrapeptide (A2pm->D-ala) (middle of chain) ⇌ two linked disacharide pentapeptide and tetrapeptide murein units (uncrosslinked, middle of chain) in the cytosol. murein D,D-endopeptidase (murein5px4p) (periplasm), no gene assigned.
- H2O + 5'-Ribonucleotide → Phosphate + H+ + Ribonucleoside in the cytosol. 5'-ribonucleotide phosphohydrolase (EC 3.1.3.5), no gene assigned.
- H2O + O2 + Prenyl-L-cysteine → H2O2 + L-Cysteine + Prenal in the cytosol. S-prenyl-L-cysteine:oxygen oxidoreductase (EC 1.8.3.5), no gene assigned.
- H2O2 + 2 Cl- + 2 RH ⇌ 2 H2O + 2 RCl in the cytosol. Chloride:hydrogen-peroxide oxidoreductase (EC 1.11.1.10), no gene assigned.
- H2O2 + Cl- + RH ⇌ 2 H2O + RCl in the cytosol. chloride:hydrogen-peroxide oxidoreductase (EC 1.11.1.10), no gene assigned.
- H2O + NAD + RCHO → NADH + Carboxylic acid + 2 H+ in the cytosol. Aldehyde:NAD+ oxidoreductase (EC 1.2.1.3), no gene assigned.
- H2O + 3-Acylpyruvate → Pyruvate + Carboxylic acid + H+ in the cytosol. 3-Acylpyruvate acylhydrolase (EC 3.7.1.5), no gene assigned.
- NADH + H+ + Ketone → NAD + Secondary alcohol in the cytosol. Secondary_alcohol:NAD+ oxidoreductase (EC 1.1.1.1), no gene assigned.
- H2O + Phosphate monoester → Phosphate + Alcohol + H+ in the cytosol. Orthophosphoric-monoester phosphohydrolase (alkaline optimum) (EC 3.1.3.1, 3.1.3.2), no gene assigned.
- H2O + Carboxylic ester → Carboxylic acid + Alcohol + H+ in the cytosol. Carboxylic-ester hydrolase (EC 3.1.1.1), no gene assigned.
- 2 S-Adenosyl-L-methionine + S + Dethiobiotin → 2 L-Methionine + BIOT + 2 5'-Deoxyadenosine in the cytosol. Dethiobiotin:sulfur sulfurtransferase (EC 2.8.1.6), no gene assigned.
- S-Adenosyl-L-methionine + Dihydroflavodoxin + [Formate C-acetyltransferase]-glycine ⇌ L-Methionine + 5'-Deoxyadenosine + Flavodoxin semiquinone + [Formate C-acetyltransferase]-glycin-2-yl radical in the cytosol. Formate acetyltransferase-glycine (EC 1.97.1.4), no gene assigned.
- 2 NADH + H+ + L-Histidine → H2O + 2 NAD + L-Histidinal in the cytosol. L-Histidinal:NAD+ oxidoreductase (EC 1.1.1.23), no gene assigned.
- H2O + Triglyceride → Carboxylic acid + H+ + 1,2-Diacyl-sn-glycerol in the cytosol. triacylglycerol acylhydrolase (EC 3.1.1.3, 3.1.1.34, 3.1.1.79), no gene assigned.
- H2O + 1,2-Diacyl-sn-glycerol → Carboxylic acid + H+ + 2-Glyceride in the cytosol. 1,2-Diacyl-sn-glycerol acylhydrolase (EC 3.1.1.3), no gene assigned.
- NADH + H+ + trans-2,3-Dehydroacyl-[acyl-carrier protein] → NAD + Acyl-[acyl-carrier protein] in the cytosol. acyl-[acyl-carrier-protein]:NAD+ oxidoreductase (EC 1.3.1.9), no gene assigned.
- NADPH + H+ + trans-2,3-Dehydroacyl-[acyl-carrier protein] → NADP + Acyl-[acyl-carrier protein] in the cytosol. Acyl-[acyl-carrier protein]:NADP+ oxidoreductase (A-specific) (EC 1.3.1.10, 1.3.1.39), no gene assigned.
- NADH + H+ + Q → NAD + QH2 in the cytosol. NADH:ubiquinone oxidoreductase (EC 1.6.5.3), no gene assigned.
- H2O + Haloacetate ⇌ H+ + Glycolate + Halide in the cytosol. Haloacetate halidohydrolase (EC 3.8.1.3), no gene assigned.
- H2O + (S)-2-Haloacid ⇌ 2 H+ + Halide + (R)-2-Hydroxyacid in the cytosol. (S)-2-haloacid halidohydrolase (EC 3.8.1.2, 3.8.1.10), no gene assigned.
- UDP-galactose + beta-D-Galactosyl-1,4-N-acetyl-D-glucosaminyl-R ⇌ UDP + alpha-D-Galactosyl-1,3-beta-D-galactosyl-1,4-N-acetyl-D- glucosaminyl-R in the cytosol. UDPgalactose:beta-D-galactosyl-1,4-N-acetyl-D-glucosaminide (EC 2.4.1.87), no gene assigned.